Protein modification > lipidation > glycophosphatidylinositol (GPI) anchor addition > GPI pre-assembly > GPI N-acetylglucosamine transferase complex > component PIG-A
Chara braunii, MapMan bin assignment (PLAZA 5.0)

Identifier: 18.3.4.1.1.1
Parent bin: Protein modification > lipidation > glycophosphatidylinositol (GPI) anchor addition > GPI pre-assembly > GPI N-acetylglucosamine transferase complex

Genes assigned to this bin (1):
- CBR_g8747
